Nitrate reduction (assimilation) in Candidatus Accumulibacter phosphatis

Class: Nitrogen metabolism. Proteins placed by automatic annotation (unreviewed entries).

Other members. Genes: ACCUM_4013 (A0A5S4EMY8)
